CTP biosynthesis via de novo pathway in Streptomyces sporangiiformans

Class: Pyrimidine metabolism. Proteins placed by automatic annotation (unreviewed entries).

Sub-pathway: UDP from UMP (UMPK route)
Step 1 of 1: UMP kinase (EC 2.7.4.22). Genes: pyrH (FGD71_023740, A0A505D5K8)
  UMP + ATP = UDP + ADP [RHEA:24400]

Sub-pathway: CTP from UDP
Step 2 of 2: CTP synthase (glutamine hydrolyzing) (EC 6.3.4.2). Genes: pyrG (FGD71_007520, A0A505DN05)
  UTP + L-glutamine + ATP + H2O = CTP + L-glutamate + ADP + phosphate + 2 H(+) [RHEA:26426]
  L-glutamine + H2O = L-glutamate + NH4(+) [RHEA:15889]
  UTP + NH4(+) + ATP = CTP + ADP + phosphate + 2 H(+) [RHEA:16597]
